# Protein biosynthesis > translation elongation

Organism: Chlamydomonas reinhardtii
Source: MapMan bin assignment (PLAZA 5.0)

Protein biosynthesis > translation elongation > eEF2 mRNA-translocation factor activity (6):
CHLRE_05g233300v5 CHLRE_10g434300v5 CHLRE_08g376150v5 CHLRE_09g408500v5 CHLRE_12g516200v5 CHLRE_01g033091v5

Protein biosynthesis > translation elongation > eEF5 poly-P/G elongation factor activity (4):
- CHLRE_01g018950v5 (uncharacterized protein)
- CHLRE_02g097400v5 (uncharacterized protein)
- CHLRE_08g369800v5 (uncharacterized protein)
- CHLRE_10g435550v5 (uncharacterized protein)

Identifier: 17.5
Parent bin: Protein biosynthesis
Child terms with annotated genes: Protein biosynthesis > translation elongation > eEF2 mRNA-translocation factor activity (6); Protein biosynthesis > translation elongation > eEF5 poly-P/G elongation factor activity (4)
